Organism: Homo sapiens
Evidence: text mining, prediction, high-throughput screens or automatic expansion of pathway diagrams; not curated as such by hand

Text-mined or predicted regulation:
1. Transcription factors without a cited paper, each regulates transcription of [this gene product]: BRF2 [ReMap, DoRothEA confidence D]; ETS1, FOS, GATA2, HNF4A, SPI1, STAT1, TAL1, TFAP2C [PAZAR, DoRothEA confidence D]

Target: DLAT
Identifier: P10515
Protein name: Dihydrolipoyllysine-residue acetyltransferase component of pyruvate dehydrogenase complex, mitochondrial